Organism: Aquifex aeolicus VF5, genome GCF_000008625.1 (Aquificota); 2 of 4 orthologous groups of one pathway present.

- SerA, Phosphoglycerate dehydrogenase (COG0111; EC 1.1.1.95): AQ_RS07475 (WP_010881245.1, 533 aa)
- GlyA, Glycine/serine hydroxymethyltransferase (COG0112; EC 2.1.2.1): AQ_RS01950 (WP_010880274.1, 428 aa)
Not found in this genome: SerC (COG1932), SerB (COG0560)

Pathway or system: Serine biosynthesis.
